Organism: Chenopodium quinoa
Source: MapMan bin assignment (PLAZA 5.0)

Genes assigned to this bin (2):
- AUR62019301
- LOC110736218 (armadillo repeat-containing protein 8-like)

MapMan bin: Protein homeostasis > ubiquitin-proteasome system > N-degron pathways > Pro/N-degron pathway > GID ubiquitination complex > component GID5
Identifier: 19.2.1.3.1.5
Parent bin: Protein homeostasis > ubiquitin-proteasome system > N-degron pathways > Pro/N-degron pathway > GID ubiquitination complex
